MapMan bin: Protein homeostasis > ubiquitin-proteasome system > ubiquitin-fold protein conjugation > ubiquitin conjugation (ubiquitylation) > ubiquitin-ligase E3 activities > RING-domain E3 ligase activities > E3 ubiquitin ligase (FLY)
Species: Zostera marina
Database: MapMan bin assignment (PLAZA 5.0)
Identifier: 19.2.2.1.4.3.8
Parent bin: Protein homeostasis > ubiquitin-proteasome system > ubiquitin-fold protein conjugation > ubiquitin conjugation (ubiquitylation) > ubiquitin-ligase E3 activities > RING-domain E3 ligase activities

Genes assigned to this bin (1):
- Zosma03g22920
